Antigen processing and presentation - Camelus bactrianus (Bactrian camel)
KEGG pathway cbai04612
Organism: Camelus bactrianus (Bactrian camel) (Eukaryotes > Animals > Mammals > Artiodactyla)
Derived from the reference map by orthology, which does not show that the pathway is active here.
Class: Organismal Systems > Immune system

[Interactions and regulation (reference wiring, genes placed by orthology)]
- Key: -> activation, -| inhibition, => induced expression, =| repressed expression, --- binding, -+- dissociation, ..> indirect effect, -/- lost interaction, ... state change.
- IFNG -> PSME1/PSME2/PSME3
- TNF -> PSME1/PSME2/PSME3
- TAPBP --- 105061640 [MHC1] group (105061640 [MHC1], 105065248 [MHC1], 105074080 [MHC1], 105074082 [MHC1], 105074083 [MHC1], 105074084 [MHC1], 105074117 [MHC1]); TAP1/TAP2
- 105061640 [MHC1] group ... 105061640 [MHC1] group
- 105061640 [MHC1] group -> KLRD1/105062210 [KLRC1]/105074488 [KIR3DL]
- CD8A/CD8B --- 105061640 [MHC1] group
- LGMN -> CD74
- CD74 ... CD74
- CTSB group (CTSB, CTSL, CTSV, CTSS) -> CD74
- 105064235 [MHC2] group (105064235 [MHC2], 105064238 [MHC2], 105064239 [MHC2], 105064245 [MHC2], 105064246 [MHC2], 105064247 [MHC2], 105064248 [MHC2], 105064249 [MHC2], 105064250 [MHC2], 105064272 [MHC2], 105064273 [MHC2], 105064275 [MHC2], 105064276 [MHC2], 105071695 [MHC2]) -> CD74
- CD4 --- 105064235 [MHC2] group
- CIITA -> RFX5/RFXANK/RFXAP; CREB1; NFYA/NFYB/NFYC
- 105064235 [MHC2] group ... 105064235 [MHC2] group

[Genes]
- 105061640: putative HLA class I histocompatibility antigen, alpha chain H [K06751]
- CANX (105062008): calnexin [K08054]
- KLRD1 (105062207): natural killer cells antigen CD94 [K06516]
- 105062210: NKG2-A\/NKG2-B type II integral membrane protein-like [K06541]
- TAPBP (105064223): tapasin [K08058]
- 105064235: MHC class II antigen [K06752]
- 105064238: MHC class II antigen [K06752]
- 105064239: MHC class II antigen [K06752]
- TAP1 (105064241): antigen peptide transporter 1 [K05653; EC 7.4.2.14]
- TAP2 (105064243): antigen peptide transporter 2 [K05654; EC 7.4.2.14]
- 105064245: MHC class II antigen [K06752]
- 105064246: MHC class II antigen [K06752]
- 105064247: MHC class II antigen [K06752]
- 105064248: MHC class II antigen [K06752]
- 105064249: MHC class II antigen [K06752]
- 105064250: MHC class II antigen [K06752]
- 105064272: MHC class II antigen [K06752]
- 105064273: MHC class II antigen [K06752]
- 105064275: MHC class II antigen [K06752]
- 105064276: MHC class II antigen [K06752]
- 105065248: HLA class I histocompatibility antigen, Cw-8 alpha chain-like [K06751]
- RFXAP (105066308): regulatory factor X-associated protein [K08063]
- HSPA6 (105068023): heat shock 70 kDa protein 6 [K03283]
- CALR (105068326): calreticulin [K08057]
- PSME1 (105068799): proteasome activator complex subunit 1 [K06696]
- PSME2 (105068800): proteasome activator complex subunit 2 [K06697]
- HSPA5 (105069906): 78 kDa glucose-regulated protein [K09490; EC 5.6.1.10]
- CD4 (105071091): T-cell surface glycoprotein CD4 [K06454]
- TAPBPL (105071107): tapasin-related protein isoform X1 [K28445]
- 105071695: MHC class II antigen [K06752]
- RFX5 (105071715): LOW QUALITY PROTEIN: DNA-binding protein RFX5 [K08061]
- CTSS (105071741): cathepsin S [K01368; EC 3.4.22.27]
- CD8A (105072260): LOW QUALITY PROTEIN: T-cell surface glycoprotein CD8 alpha chain [K06458]
- CD8B (105072261): T-cell surface glycoprotein CD8 beta chain [K06459]
- NFYC (105072753): nuclear transcription factor Y subunit gamma isoform X1 [K08066]
- CREB1 (105072963): cyclic AMP-responsive element-binding protein 1 isoform X1 [K05870]
- CIITA (105073236): LOW QUALITY PROTEIN: MHC class II transactivator [K08060; EC 2.7.11.1]
- HSPA1A (105074047): heat shock 70 kDa protein 1B-like [K03283]
- HSPA1B (105074048): LOW QUALITY PROTEIN: heat shock 70 kDa protein 1A/1B [K03283]
- HSPA1L (105074049): heat shock 70 kDa protein 1-like [K03283]
- TNF (105074074): tumor necrosis factor [K03156]
- 105074080: HLA class I histocompatibility antigen, alpha chain G-like isoform X1 [K06751]
- 105074082: patr class I histocompatibility antigen, A-2 alpha chain-like [K06751]
- 105074083: LOW QUALITY PROTEIN: histocompatibility antigen-related [K06751]
- 105074084: BOLA class I histocompatibility antigen, alpha chain BL3-7-like [K06751]
- 105074117: saoe class I histocompatibility antigen, A alpha chain-like isoform X1 [K06751]
- CD74 (105074299): HLA class II histocompatibility antigen gamma chain isoform X1 [K06505]
- 105074488: LOW QUALITY PROTEIN: putative killer cell immunoglobulin-like receptor-like protein KIR3DX1 [K07980]
- HSPA2 (105074668): heat shock-related 70 kDa protein 2 [K26598]
- PDIA3 (105076963): protein disulfide-isomerase A3 [K08056; EC 5.3.4.1]
- B2M (105076977): beta-2-microglobulin [K08055]
- HSPA8 (105078638): LOW QUALITY PROTEIN: heat shock cognate 71 kDa protein [K03283]
- CTSL (105078803): cathepsin L1 [K01365; EC 3.4.22.15]
- CTSV (105078823): cathepsin L2 [K01365; EC 3.4.22.15]
- LGMN (105079874): legumain [K01369; EC 3.4.22.34]
- HSP90AA1 (105079942): heat shock protein HSP 90-alpha [K04079]
- PSME3 (105080092): proteasome activator complex subunit 3 [K06698]
- NFYB (105081302): nuclear transcription factor Y subunit beta isoform X1 [K08065]
- IFNG (105081344): interferon gamma [K04687]
- HSPA4 (105082116): heat shock 70 kDa protein 4 [K09489]
- RFXANK (105082599): DNA-binding protein RFXANK isoform X1 [K08062]
- IFI30 (105082680): gamma-interferon-inducible lysosomal thiol reductase [K08059]
- CTSB (105083368): LOW QUALITY PROTEIN: cathepsin B [K01363; EC 3.4.22.1]
- NFYA (105083758): nuclear transcription factor Y subunit alpha isoform X1 [K08064]
- HSP90AB1 (105083823): heat shock protein HSP 90-beta [K04079]

[Related pathways]
- Proteasome; Natural killer cell mediated cytotoxicity; T cell receptor signaling pathway
